Organism: Psophia crepitans. Proteins placed by automatic annotation (unreviewed entries).

Member: thymidylate synthase (EC 2.1.1.45). Genes: Tyms (PSOCRE_R05101, A0A7K9XNW8)
  dUMP + (6R)-5,10-methylene-5,6,7,8-tetrahydrofolate = 7,8-dihydrofolate + dTMP [RHEA:12104]

Pathway: dTTP biosynthesis (pyrimidine metabolism) in Psophia crepitans.
